# Ubiquinone and other terpenoid-quinone biosynthesis - Phocoenobacter skyensis
KEGG pathway psky00130
Organism: Phocoenobacter skyensis (Prokaryotes > Bacteria > other Gammaproteobacteria > Phocoenobacter)
Derived from the reference map by orthology, which does not show that the pathway is active here.
Class: Metabolism > Metabolism of cofactors and vitamins

## Menaquinone biosynthesis, chorismate (+ polyprenyl-PP) => menaquinol (module M00116, complete in this genome)
Step 1: Chorismate <=> Isochorismate (R01717, EC 5.4.4.2). Catalysed by menaquinone-specific isochorismate synthase: A6B44_03345.
Step 2: Isochorismate => 2-Succinyl-5-enolpyruvyl-6-hydroxy-3-cyclohexene-1-carboxylate. Isochorismate + 2-Oxoglutarate <=> 2-Succinyl-5-enolpyruvyl-6-hydroxy-3-cyclohexene-1-carboxylate + CO2 (R08165, EC 2.2.1.9). Catalysed by 2-succinyl-5-enolpyruvyl-6-hydroxy-3-cyclohexene-1-carboxylate synthase: A6B44_10685.
Step 3: 2-Succinyl-5-enolpyruvyl-6-hydroxy-3-cyclohexene-1-carboxylate => (1R,6R)-6-Hydroxy-2-succinylcyclohexa-2,4-diene-1-carboxylate. 2-Succinyl-5-enolpyruvyl-6-hydroxy-3-cyclohexene-1-carboxylate <=> (1R,6R)-6-Hydroxy-2-succinylcyclohexa-2,4-diene-1-carboxylate + Pyruvate (R08166, EC 4.2.99.20). Catalysed by 2-succinyl-6-hydroxy-2,4-cyclohexadiene-1-carboxylate synthase: A6B44_10680.
Step 4: (1R,6R)-6-Hydroxy-2-succinylcyclohexa-2,4-diene-1-carboxylate => 2-Succinylbenzoate. 2-Succinylbenzoate + H2O <=> (1R,6R)-6-Hydroxy-2-succinylcyclohexa-2,4-diene-1-carboxylate (R04031, EC 4.2.1.113). Catalysed by o-succinylbenzoate synthase: A6B44_07430.
Step 5: 2-Succinylbenzoate => 2-Succinylbenzoyl-CoA. ATP + 2-Succinylbenzoate + CoA <=> AMP + Diphosphate + 2-Succinylbenzoyl-CoA (R04030, EC 6.2.1.26). Catalysed by o-succinylbenzoate---CoA ligase: A6B44_05250.
Step 6: 2-Succinylbenzoyl-CoA <=> 1,4-Dihydroxy-2-naphthoyl-CoA. 2-Succinylbenzoyl-CoA <=> 1,4-Dihydroxy-2-naphthoyl-CoA + H2O (R07263, EC 4.1.3.36). Catalysed by naphthoate synthase: A6B44_01055.
Step 7: 1,4-Dihydroxy-2-naphthoyl-CoA => 1,4-Dihydroxy-2-naphthoate. 1,4-Dihydroxy-2-naphthoyl-CoA + H2O <=> 1,4-Dihydroxy-2-naphthoate + CoA (R07262, EC 3.1.2.28). Catalysed by 1,4-dihydroxy-2-naphthoyl-CoA hydrolase: A6B44_09525.
Step 8: 1,4-Dihydroxy-2-naphthoate + all-trans-Polyprenyl diphosphate => Demethylmenaquinol. all-trans-Polyprenyl diphosphate + 1,4-Dihydroxy-2-naphthoate <=> Demethylmenaquinol + Diphosphate + CO2 (R10757, EC 2.5.1.74). Catalysed by 1,4-dihydroxy-2-naphthoate polyprenyltransferase: A6B44_08540.
Step 9: Demethylmenaquinol => Menaquinol. Demethylmenaquinol + S-Adenosyl-L-methionine <=> Menaquinol + S-Adenosyl-L-homocysteine (R09736, EC 2.1.1.163). Catalysed by demethylmenaquinone methyltransferase / 2-methoxy-6-polyprenyl-1,4-benzoquinol methylase: A6B44_09320.

## Ubiquinone biosynthesis, prokaryotes, chorismate (+ polyprenyl-PP) => ubiquinol (module M00117, partly present)
Step 1: Chorismate <=> 4-Hydroxybenzoate. Reaction R01302. No gene is listed for this step.
Step 2: 4-Hydroxybenzoate + all-trans-Polyprenyl diphosphate => 4-Hydroxy-3-polyprenylbenzoate. all-trans-Polyprenyl diphosphate + 4-Hydroxybenzoate <=> 4-Hydroxy-3-polyprenylbenzoate + Diphosphate (R05000, EC 2.5.1.39). Catalysed by 4-hydroxybenzoate polyprenyltransferase: A6B44_09240.
Step 3: 4-Hydroxy-3-polyprenylbenzoate => 2-Polyprenylphenol. 2-Polyprenylphenol + CO2 <=> 4-Hydroxy-3-polyprenylbenzoate (R04985, EC 4.1.1.98). Catalysed by 4-hydroxy-3-polyprenylbenzoate decarboxylase: A6B44_00050; flavin prenyltransferase: A6B44_06830.
Step 4: 2-Polyprenylphenol => 2-Polyprenyl-6-hydroxyphenol. 2-Polyprenylphenol + NADPH + H+ + Oxygen <=> 2-Polyprenyl-6-hydroxyphenol + NADP+ + H2O (R08768, EC 1.14.13.240). Catalysed by 2-polyprenylphenol 6-hydroxylase: A6B44_00795.
Step 5: 2-Polyprenyl-6-hydroxyphenol => 2-Polyprenyl-6-methoxyphenol. 2-Polyprenyl-6-hydroxyphenol + S-Adenosyl-L-methionine <=> 2-Polyprenyl-6-methoxyphenol + S-Adenosyl-L-homocysteine (R08769, EC 2.1.1.222). Catalysed by 2-polyprenyl-6-hydroxyphenyl methylase / 3-demethylubiquinone-9 3-methyltransferase: A6B44_00715.
Step 6: 2-Polyprenyl-6-methoxyphenol => 2-Methoxy-6-all-trans-polyprenyl-1,4-benzoquinol. 2-Polyprenyl-6-methoxyphenol + Oxygen <=> 2-Methoxy-6-all-trans-polyprenyl-1,4-benzoquinol + H2O (R12658, EC 1.14.13.-). Catalysed by 2-octaprenyl-6-methoxyphenol hydroxylase: A6B44_01110.
Step 7: 2-Methoxy-6-all-trans-polyprenyl-1,4-benzoquinol => 5-Methoxy-2-methyl-3-(all-trans-polyprenyl)benzene-1,4-diol. S-Adenosyl-L-methionine + 2-Methoxy-6-all-trans-polyprenyl-1,4-benzoquinol <=> S-Adenosyl-L-homocysteine + 5-Methoxy-2-methyl-3-(all-trans-polyprenyl)benzene-1,4-diol (R09737, EC 2.1.1.201). Catalysed by demethylmenaquinone methyltransferase / 2-methoxy-6-polyprenyl-1,4-benzoquinol methylase: A6B44_09320.
Step 8: 5-Methoxy-2-methyl-3-(all-trans-polyprenyl)benzene-1,4-diol => 3-Demethylubiquinol. 5-Methoxy-2-methyl-3-(all-trans-polyprenyl)benzene-1,4-diol + Reduced acceptor + Oxygen <=> 3-Demethylubiquinol + Acceptor + H2O (R12067, EC 1.14.99.60). Catalysed by 3-demethoxyubiquinol 3-hydroxylase: ubiF (A6B44_09655).
Step 9: 3-Demethylubiquinol => Ubiquinol. S-Adenosyl-L-methionine + 3-Demethylubiquinol <=> S-Adenosyl-L-homocysteine + Ubiquinol (R12657, EC 2.1.1.64). Catalysed by 2-polyprenyl-6-hydroxyphenyl methylase / 3-demethylubiquinone-9 3-methyltransferase: A6B44_00715.

## Further reactions
  Links 2-Polyprenyl-3-methyl-6-methoxy-1,4-benzoquinone and 2-Polyprenyl-3-methyl-5-hydroxy-6-methoxy-1,4-benzoquinone. 2-Polyprenyl-3-methyl-6-methoxy-1,4-benzoquinone + Reduced acceptor + Oxygen <=> 2-Polyprenyl-3-methyl-5-hydroxy-6-methoxy-1,4-benzoquinone + Acceptor + H2O (R08775, EC 1.14.13.-). Catalysed by 3-demethoxyubiquinol 3-hydroxylase: ubiF.
  2-Polyprenyl-6-methoxyphenol + Oxygen <=> 2-Polyprenyl-6-methoxy-1,4-benzoquinone + H2O (R08773, EC 1.14.13.-). Catalysed by 2-octaprenyl-6-methoxyphenol hydroxylase: A6B44_01110.
  2-Polyprenyl-6-methoxy-1,4-benzoquinone + S-Adenosyl-L-methionine <=> 2-Polyprenyl-3-methyl-6-methoxy-1,4-benzoquinone + S-Adenosyl-L-homocysteine (R08774). Catalysed by demethylmenaquinone methyltransferase / 2-methoxy-6-polyprenyl-1,4-benzoquinol methylase: A6B44_09320.

## Modules complete in this genome
  Menaquinone biosynthesis, chorismate (+ polyprenyl-PP) => menaquinol (M00116)
